# Cytoskeleton organisation > microfilament network > actin polymerisation > Arp2/3 actin polymerization initiation complex > component ArpC1

Organism: Acer truncatum
Source: MapMan bin assignment (PLAZA 5.0)

Genes assigned to this bin (1):
- Atru.chr6.3564

Identifier: 20.2.2.1.3
Parent bin: Cytoskeleton organisation > microfilament network > actin polymerisation > Arp2/3 actin polymerization initiation complex
